# Styrene degradation - Saccharibacillus brassicae
KEGG pathway saca00643
Organism: Saccharibacillus brassicae (Prokaryotes > Bacteria > Bacilli > Saccharibacillus)
Projected from a reference pathway through KEGG orthologs, so not all of it need apply to this organism.
Class: Metabolism > Xenobiotics biodegradation and metabolism

[Reactions]
Acrylamide => Acrylic acid. Acrylic acid + Ammonia <=> Acrylamide + H2O (R05551, EC 3.5.1.4). Catalysed by amidase: FFV09_05990, FFV09_09070, FFV09_23315.
3-Vinylcatechol => 2-Hydroxy-6-oxoocta-2,4,7-trienoate. 3-Vinylcatechol + Oxygen <=> 2-Hydroxy-6-oxoocta-2,4,7-trienoate (R05404, EC 1.13.11.2). Catalysed by catechol 2,3-dioxygenase: FFV09_19215.
2-Phenylacetamide => Phenylacetic acid. 2-Phenylacetamide + H2O <=> Phenylacetic acid + Ammonia (R02540, EC 3.5.1.4). Catalysed by amidase: FFV09_05990, FFV09_09070, FFV09_23315.
